# Solute transport > carrier-mediated transport > glycerate:glycolate transporter (PLGG1)

Organism: Zostera marina
Source: MapMan bin assignment (PLAZA 5.0)

Genes assigned to this bin (1):
- Zosma06g02350

Identifier: 24.2.18
Parent bin: Solute transport > carrier-mediated transport
